Organism: Herbidospora solisilvae. Proteins placed by automatic annotation (unreviewed entries).

Sub-pathway: cob(II)yrinate a,c-diamide from precorrin-2 (aerobic route)
Step 9 of 10: hydrogenobyrinic acid a,c-diamide synthase (glutamine-hydrolyzing) (EC 6.3.5.9). Genes: cobB (GT755_31610, A0A7C9J6S8)
  hydrogenobyrinate + 2 L-glutamine + 2 ATP + 2 H2O = hydrogenobyrinate a,c-diamide + 2 L-glutamate + 2 ADP + 2 phosphate + 2 H(+) [RHEA:12544]

Sub-pathway: adenosylcobalamin from cob(II)yrinate a,c-diamide
Step 2 of 7: corrinoid adenosyltransferase (EC 2.5.1.17). Genes: GT755_21015 (A0A7C9J437)
  2 cob(II)yrinate a,c diamide + reduced [electron-transfer flavoprotein] + 2 ATP = 2 adenosylcob(III)yrinate a,c-diamide + 2 triphosphate + oxidized [electron-transfer flavoprotein] + 3 H(+) [RHEA:11528]
  2 cob(II)alamin + reduced [electron-transfer flavoprotein] + 2 ATP = 2 adenosylcob(III)alamin + 2 triphosphate + oxidized [electron-transfer flavoprotein] + 3 H(+) [RHEA:28671]
Step 5 of 7: adenosylcobinamide-phosphate guanylyltransferase (EC 2.7.7.62); adenosylcobinamide kinase (EC 2.7.1.156). Genes: GT755_14225 (A0A7C9J2K0)
  adenosylcob(III)inamide phosphate + GTP + H(+) = adenosylcob(III)inamide-GDP + diphosphate [RHEA:22712]
  adenosylcob(III)inamide + GTP = adenosylcob(III)inamide phosphate + GDP + H(+) [RHEA:15765]
  adenosylcob(III)inamide + ATP = adenosylcob(III)inamide phosphate + ADP + H(+) [RHEA:15769]
Step 7 of 7: adenosylcobinamide-GDP ribazoletransferase (EC 2.7.8.26). Genes: cobS (GT755_14230, A0A7C9JE36)
  alpha-ribazole + adenosylcob(III)inamide-GDP = adenosylcob(III)alamin + GMP + H(+) [RHEA:16049]
  alpha-ribazole 5'-phosphate + adenosylcob(III)inamide-GDP = adenosylcob(III)alamin 5'-phosphate + GMP + H(+) [RHEA:23560]

Not placed at a step:
Other members. Genes: GT755_31630 (A0A7C9N0Z4), cobM (GT755_31625, A0A7C9N4B2), cbiE (GT755_31620, A0A7C9N525), cobQ (GT755_25430, A0A7C9N9J3), GT755_31640 (A0A7C9NB02), cobD (GT755_25425, A0A7C9NKQ6), GT755_31635 (A0A7C9NMA2)

Pathway: adenosylcobalamin biosynthesis (cofactor biosynthesis) in Herbidospora solisilvae.
